RNA biosynthesis > transcriptional regulation > NIN-like  transcription factor superfamily > transcription factor (NLP)
Oryza sativa Japonica Group, MapMan bin assignment (MapMan store resource 541)

Identifier: 15.5.6.2
Parent bin: RNA biosynthesis > transcriptional regulation > NIN-like  transcription factor superfamily

Genes assigned to this bin (8):
LOC_Os11g40110 LOC4331508 LOC9268032 LOC4328230 LOC4327787 LOC4336275 LOC_Os05g10380 LOC4350238
